Organism: Selenomonas sputigena ATCC 35185. Proteins placed by automatic annotation (unreviewed entries).

Sub-pathway: GDP-L-fucose from GDP-alpha-D-mannose
Step 2 of 2: GDP-L-fucose synthase (EC 1.1.1.271). Genes: fcl (Selsp_0046, C9LV83)
  GDP-beta-L-fucose + NADP(+) = GDP-4-dehydro-alpha-D-rhamnose + NADPH + H(+) [RHEA:18885]

Pathway: GDP-L-fucose biosynthesis via de novo pathway (nucleotide-sugar biosynthesis) in Selenomonas sputigena ATCC 35185.
